A KEGG organism pathway
Organism: Sinirhodobacter sp. HNIBRBA609 (Prokaryotes > Bacteria > Alphaproteobacteria > Paenirhodobacter)
Derived from the reference map by orthology, which does not show that the pathway is active here.

Reactions:
* D-Glucose 1-phosphate => dTDP-glucose. dTTP + D-Glucose 1-phosphate <=> Diphosphate + dTDP-glucose (R02328, EC 2.7.7.24). Catalysed by glucose-1-phosphate thymidylyltransferase: rfbA (O5O51_00140).
* dTDP-glucose => dTDP-4-oxo-6-deoxy-D-glucose. dTDP-glucose <=> dTDP-4-oxo-6-deoxy-D-glucose + H2O (R06513, EC 4.2.1.46). Catalysed by dTDP-glucose 4,6-dehydratase: rfbB (O5O51_00130).

The pathway described above: Acarbose and validamycin biosynthesis - Sinirhodobacter sp. HNIBRBA609
KEGG pathway sinr00525
Class: Metabolism > Biosynthesis of other secondary metabolites
